DTTP biosynthesis in Paenibacillus graminis

Class: Pyrimidine metabolism. Proteins placed by automatic annotation (unreviewed entries).

Member: thymidylate synthase (EC 2.1.1.45). Genes: thyA (PGRAT_17290, A0A089M7H5)
  dUMP + (6R)-5,10-methylene-5,6,7,8-tetrahydrofolate = 7,8-dihydrofolate + dTMP [RHEA:12104]
